Pathway: Viral life cycle - HIV-1 - Paenarthrobacter sp. GOM3
KEGG pathway pago03250
Organism: Paenarthrobacter sp. GOM3 (Prokaryotes > Bacteria > Actinomycetota > Paenarthrobacter)
The steps and any description are KEGG's general ones. This genome's genes are matched to them by orthology.
Class: Genetic Information Processing > Information processing in viruses

Genes
* IRJ34_00075: peptidylprolyl isomerase [K03767; EC 5.2.1.8]
